Succinyl-CoA degradation in Phallusia mammillata

Class: Ketone metabolism. Proteins placed by automatic annotation (unreviewed entries).

Sub-pathway: acetoacetyl-CoA from succinyl-CoA
Step 1 of 1: 3-oxoacid CoA-transferase (EC 2.8.3.5). Genes: Oxct1 (A0A6F9DN99)
  a 3-oxo acid + succinyl-CoA = a 3-oxoacyl-CoA + succinate [RHEA:24564]
  acetoacetate + succinyl-CoA = acetoacetyl-CoA + succinate [RHEA:25480]
